# Cysteine and methionine metabolism - Glutamicibacter nicotianae
KEGG pathway gnc00270
Organism: Glutamicibacter nicotianae (Prokaryotes > Bacteria > Actinomycetota > Glutamicibacter)
Genes are placed on KEGG's reference pathway by orthology. The organism may not use every step.
Class: Metabolism > Amino acid metabolism

[Cysteine biosynthesis, serine => cysteine (module M00021, complete in this genome)]
(1) L-Serine <=> O-Acetyl-L-serine. L-Serine + Acetyl-CoA <=> O-Acetyl-L-serine + CoA (R00586, EC 2.3.1.30). Catalysed by serine O-acetyltransferase: cysE (QQS42_07905).
(2) O-Acetyl-L-serine + Hydrogen sulfide => L-Cysteine. O-Acetyl-L-serine + Hydrogen sulfide <=> L-Cysteine + Acetate (R00897, EC 2.5.1.47). Catalysed by cysteine synthase: cysK (QQS42_07910), QQS42_08995.

[Methionine biosynthesis, aspartate => homoserine => methionine (module M00017, partly present)]
(1) L-Aspartate => 4-Phospho-L-aspartate. ATP + L-Aspartate <=> ADP + 4-Phospho-L-aspartate (R00480, EC 2.7.2.4). Catalysed by aspartate kinase: QQS42_01620.
(2) 4-Phospho-L-aspartate => L-Aspartate 4-semialdehyde. L-Aspartate 4-semialdehyde + Orthophosphate + NADP+ <=> 4-Phospho-L-aspartate + NADPH + H+ (R02291, EC 1.2.1.11). Catalysed by aspartate-semialdehyde dehydrogenase: asd (QQS42_12025).
(3) L-Aspartate 4-semialdehyde <=> L-Homoserine. L-Homoserine + NAD+ <=> L-Aspartate 4-semialdehyde + NADH + H+ (R01773, EC 1.1.1.3). Catalysed by homoserine dehydrogenase: QQS42_06260. Alternatively: L-Homoserine + NADP+ <=> L-Aspartate 4-semialdehyde + NADPH + H+ (R01775, EC 1.1.1.3). Catalysed by homoserine dehydrogenase: QQS42_06260.
(4) L-Homoserine <=> O-Succinyl-L-homoserine. Succinyl-CoA + L-Homoserine <=> CoA + O-Succinyl-L-homoserine (R01777, EC 2.3.1.46). Catalysed by homoserine O-acetyltransferase/O-succinyltransferase: QQS42_04690.
(5) O-Succinyl-L-homoserine => L-Cystathionine. O-Succinyl-L-homoserine + L-Cysteine <=> L-Cystathionine + Succinate (R03260, EC 2.5.1.48). Catalysed by cystathionine gamma-synthase: QQS42_12185, QQS42_02795, QQS42_03775.
(6) From the product of step 3: L-Homoserine => O-Phospho-L-homoserine. ATP + L-Homoserine <=> ADP + O-Phospho-L-homoserine (R01771, EC 2.7.1.39). Catalysed by homoserine kinase: thrB (QQS42_06270).
(7) O-Phospho-L-homoserine => L-Cystathionine. Reaction R13363. No gene is listed for this step.
(8) L-Cystathionine => L-Homocysteine. Reaction R01286. No gene is listed for this step.
(9) L-Homocysteine => L-Methionine. 5-Methyltetrahydropteroyltri-L-glutamate + L-Homocysteine <=> Tetrahydropteroyltri-L-glutamate + L-Methionine (R04405, EC 2.1.1.14). Catalysed by 5-methyltetrahydropteroyltriglutamate--homocysteine methyltransferase: QQS42_03755.

[Cysteine biosynthesis, methionine => cysteine (module M00609, partly present)]
(1) L-Methionine => S-Adenosyl-L-methionine. Orthophosphate + Diphosphate + S-Adenosyl-L-methionine <=> ATP + L-Methionine + H2O (R00177, EC 2.5.1.6). Catalysed by S-adenosylmethionine synthetase: metK (QQS42_08595).
(2) S-Adenosyl-L-methionine => S-Adenosyl-L-homocysteine. Reaction R10404. No gene is listed for this step.
(3) S-Adenosyl-L-homocysteine => S-Ribosyl-L-homocysteine. S-Adenosyl-L-homocysteine + H2O <=> S-Ribosyl-L-homocysteine + Adenine (R00194, EC 3.2.2.9). Catalysed by adenosylhomocysteine nucleosidase: QQS42_05355.
(4) S-Ribosyl-L-homocysteine => L-Homocysteine. S-Ribosyl-L-homocysteine <=> (S)-4,5-Dihydroxypentane-2,3-dione + L-Homocysteine (R01291, EC 4.4.1.21). Catalysed by S-ribosylhomocysteine lyase: QQS42_05360.
(5) L-Homocysteine => L-Cystathionine. Reaction R10305. No gene is listed for this step.
(6) L-Cystathionine <=> L-Cysteine. Reaction R01001. No gene is listed for this step.

[Further reactions]
  5'-Methylthioadenosine => 5-Methylthio-D-ribose. 5'-Methylthioadenosine + H2O <=> Adenine + 5-Methylthio-D-ribose (R01401, EC 3.2.2.9). Catalysed by adenosylhomocysteine nucleosidase: QQS42_05355.
  5'-Methylthioadenosine => S-Methyl-5-thio-D-ribose 1-phosphate. 5'-Methylthioadenosine + Orthophosphate <=> Adenine + S-Methyl-5-thio-D-ribose 1-phosphate (R01402, EC 2.4.2.28). Catalysed by purine-nucleoside/S-methyl-5'-thioadenosine phosphorylase / adenosine deaminase: QQS42_10655.
  L-Serine + L-Homocysteine => L-Cystathionine. L-Serine + L-Homocysteine <=> L-Cystathionine + H2O (R01290, EC 4.2.1.22). Catalysed by cystathionine beta-synthase: QQS42_12190.
  Methanethiol => L-Methionine. O-Acetyl-L-homoserine + Methanethiol <=> L-Methionine + Acetate (R00651, EC 2.5.1.49). Catalysed by O-acetylhomoserine (thiol)-lyase: QQS42_01330, QQS42_03770, QQS42_04685.
  L-Homoserine => O-Acetyl-L-homoserine. Acetyl-CoA + L-Homoserine <=> CoA + O-Acetyl-L-homoserine (R01776, EC 2.3.1.31). Catalysed by homoserine O-acetyltransferase/O-succinyltransferase: QQS42_04690.
  O-Acetyl-L-homoserine => L-Homocysteine. O-Acetyl-L-homoserine + Hydrogen sulfide <=> L-Homocysteine + Acetate (R01287, EC 2.5.1.49). Catalysed by O-acetylhomoserine (thiol)-lyase: QQS42_01330, QQS42_03770, QQS42_04685.
  O-Acetyl-L-homoserine => L-Homocysteine. O-Acetyl-L-homoserine + Thiosulfate + Thioredoxin + H+ <=> L-Homocysteine + Sulfite + Thioredoxin disulfide + Acetate (R02026). Catalysed by cystathionine gamma-synthase: QQS42_12185, QQS42_02795, QQS42_03775; O-acetylhomoserine (thiol)-lyase: QQS42_01330, QQS42_03770, QQS42_04685.
  O-Acetyl-L-homoserine => L-Cystathionine. O-Acetyl-L-homoserine + L-Cysteine <=> L-Cystathionine + Acetate (R03217, EC 2.5.1.48). Catalysed by cystathionine gamma-synthase: QQS42_12185, QQS42_02795, QQS42_03775.
  O-Succinyl-L-homoserine => 2-Oxobutanoate. O-Succinyl-L-homoserine + H2O <=> 2-Oxobutanoate + Succinate + Ammonia (R00999, EC 2.5.1.48). Catalysed by cystathionine gamma-synthase: QQS42_12185, QQS42_02795, QQS42_03775.
  2-Oxobutanoate <=> (S)-2-Aminobutanoate. (S)-2-Aminobutanoate + 2-Oxoglutarate <=> 2-Oxobutanoate + L-Glutamate (R10991, EC 2.6.1.42). Catalysed by branched-chain amino acid aminotransferase: QQS42_07255.
  O-Succinyl-L-homoserine => L-Homocysteine. O-Succinyl-L-homoserine + Hydrogen sulfide <=> L-Homocysteine + Succinate (R01288, EC 2.5.1.48). Catalysed by cystathionine gamma-synthase: QQS42_12185, QQS42_02795, QQS42_03775.
  3-Sulfino-L-alanine => 3-Sulfinylpyruvate. 3-Sulfino-L-alanine + 2-Oxoglutarate <=> 3-Sulfinylpyruvate + L-Glutamate (R02619, EC 2.6.1.1). Catalysed by aspartate aminotransferase: QQS42_11935.
  Mercaptopyruvate => Pyruvate. Mercaptopyruvate + Thioredoxin <=> Hydrogen sulfide + Pyruvate + Thioredoxin disulfide (R03105, EC 2.8.1.2). Catalysed by thiosulfate/3-mercaptopyruvate sulfurtransferase: QQS42_06195, QQS42_10265.
  L-Cysteine <=> Mercaptopyruvate. L-Cysteine + 2-Oxoglutarate <=> Mercaptopyruvate + Glutamate (R00896, EC 2.6.1.1). Catalysed by aspartate aminotransferase: QQS42_11935.
  L-Cysteate <=> 3-Sulfopyruvate. L-Cysteate + 2-Oxoglutarate <=> 3-Sulfopyruvate + L-Glutamate (R02433, EC 2.6.1.1). Catalysed by aspartate aminotransferase: QQS42_11935.
  L-Serine => Dehydroalanine. L-Serine <=> Dehydroalanine + H2O (R00590, EC 4.3.1.17). Catalysed by L-serine dehydratase: QQS42_13225.
  O-Phospho-L-serine <=> 3-Phosphonooxypyruvate. O-Phospho-L-serine + 2-Oxoglutarate <=> 3-Phosphonooxypyruvate + L-Glutamate (R04173, EC 2.6.1.52). Catalysed by phosphoserine aminotransferase: serC (QQS42_03035).
  3-Phosphonooxypyruvate <=> 3-Phospho-D-glycerate. 3-Phospho-D-glycerate + NAD+ <=> 3-Phosphonooxypyruvate + NADH + H+ (R01513, EC 1.1.1.95). Catalysed by D-3-phosphoglycerate dehydrogenase / 2-oxoglutarate reductase: serA (QQS42_07210).
  O-Phospho-L-serine => L-Cysteine. O-Phospho-L-serine + Hydrogen sulfide <=> L-Cysteine + Orthophosphate (R07274, EC 2.5.1.47). Catalysed by cysteine synthase: cysK, QQS42_08995.

[Modules complete in this genome]
  Cysteine biosynthesis, serine => cysteine (M00021)
